AGORA2 Pseudomonas mendocina EGD AQ5: ROS detoxification
Organism: Pseudomonas mendocina EGD AQ5
3 reactions and 12 genes.
Reactions are grouped by the subsystem they have in other AGORA2 strains.

1. Superoxide Dismutase, EC 1.15.1.1
   2 H+ + 2 superoxide => Hydrogen peroxide + O2  (cytoplasm)
   Genes: O203_RS30140 or O203_RS45320 or O203_RS32390

2. hydrogen peroxide reductase (thioredoxin), EC 1.11.1.7
   Hydrogen peroxide + Reduced thioredoxin => 2 H2O + Oxidized thioredoxin  (cytoplasm)
   Genes: O203_RS27350 or O203_RS39915 or O203_RS28470 or O203_RS34340

3. Hydrogen-Peroxide:Hydrogen-Peroxide Oxidoreductase Ec:1.11.1.6
   2 Hydrogen peroxide => 2 H2O + O2  (cytoplasm)
   Genes: O203_RS37590 or O203_RS40800 or O203_RS34755 or O203_RS37105 or O203_RS44725